UMP biosynthesis via salvage pathway in Jiella endophytica

Class: Pyrimidine metabolism. Proteins placed by automatic annotation (unreviewed entries).

Sub-pathway: UMP from uracil
Step 1 of 1: uracil phosphoribosyltransferase (EC 2.4.2.9). Genes: upp (E3C22_07140, A0A4Y8RNI8)
  UMP + diphosphate = 5-phospho-alpha-D-ribose 1-diphosphate + uracil [RHEA:13017]
